A KEGG organism pathway
Organism: Thauera humireducens Piv1 (Prokaryotes > Bacteria > Betaproteobacteria > Thauera)
Genes are placed on KEGG's reference pathway by orthology. The organism may not use every step.

Reaction sequence 1 (genes listed for only part of it):
(1) D-Glyceraldehyde 3-phosphate + Pyruvate <=> 1-Deoxy-D-xylulose 5-phosphate. Pyruvate + D-Glyceraldehyde 3-phosphate <=> 1-Deoxy-D-xylulose 5-phosphate + CO2 (R05636, EC 2.2.1.7). Catalysed by 1-deoxy-D-xylulose-5-phosphate synthase: dxs (C4PIVTH_2970).
(2) 1-Deoxy-D-xylulose 5-phosphate => 2-C-Methyl-D-erythritol 4-phosphate. 2-C-Methyl-D-erythritol 4-phosphate + NADP+ <=> 1-Deoxy-D-xylulose 5-phosphate + NADPH + H+ (R05688, EC 1.1.1.267). Catalysed by 1-deoxy-D-xylulose-5-phosphate reductoisomerase: dxr (C4PIVTH_3744).
(3) 2-C-Methyl-D-erythritol 4-phosphate => 4-(Cytidine 5'-diphospho)-2-C-methyl-D-erythritol. 2-C-Methyl-D-erythritol 4-phosphate + CTP <=> 4-(Cytidine 5'-diphospho)-2-C-methyl-D-erythritol + Diphosphate (R05633, EC 2.7.7.60). Catalysed by 2-C-methyl-D-erythritol 4-phosphate cytidylyltransferase: ispD (C4PIVTH_3628).
(4) 4-(Cytidine 5'-diphospho)-2-C-methyl-D-erythritol => 2-Phospho-4-(cytidine 5'-diphospho)-2-C-methyl-D-erythritol. 4-(Cytidine 5'-diphospho)-2-C-methyl-D-erythritol + ATP <=> 2-Phospho-4-(cytidine 5'-diphospho)-2-C-methyl-D-erythritol + ADP (R05634, EC 2.7.1.148). Catalysed by 4-diphosphocytidyl-2-C-methyl-D-erythritol kinase: ispE (C4PIVTH_1858).
(5) 2-Phospho-4-(cytidine 5'-diphospho)-2-C-methyl-D-erythritol => 2-C-Methyl-D-erythritol 2,4-cyclodiphosphate. 2-Phospho-4-(cytidine 5'-diphospho)-2-C-methyl-D-erythritol <=> 2-C-Methyl-D-erythritol 2,4-cyclodiphosphate + CMP (R05637, EC 4.6.1.12). Catalysed by 2-C-methyl-D-erythritol 2,4-cyclodiphosphate synthase: ispF (C4PIVTH_3629).
(6) 2-C-Methyl-D-erythritol 2,4-cyclodiphosphate => 1-Hydroxy-2-methyl-2-butenyl 4-diphosphate. 2-C-Methyl-D-erythritol 2,4-cyclodiphosphate + 2 Reduced ferredoxin <=> 1-Hydroxy-2-methyl-2-butenyl 4-diphosphate + H2O + 2 Oxidized ferredoxin (R08689, EC 1.17.7.1). Catalysed by (E)-4-hydroxy-3-methylbut-2-enyl-diphosphate synthase: ispG (C4PIVTH_0438). Alternatively: 1-Hydroxy-2-methyl-2-butenyl 4-diphosphate + H2O + Oxidized flavodoxin <=> 2-C-Methyl-D-erythritol 2,4-cyclodiphosphate + Reduced flavodoxin (R10859, EC 1.17.7.3). Catalysed by (E)-4-hydroxy-3-methylbut-2-enyl-diphosphate synthase: ispG.
(7) 1-Hydroxy-2-methyl-2-butenyl 4-diphosphate => Isopentenyl diphosphate. 1-Hydroxy-2-methyl-2-butenyl 4-diphosphate + 2 Reduced ferredoxin + 2 H+ <=> Isopentenyl diphosphate + 2 Oxidized ferredoxin + H2O (R05884, EC 1.17.7.4). Catalysed by 4-hydroxy-3-methylbut-2-en-1-yl diphosphate reductase: ispH (C4PIVTH_2974).
(8) Isopentenyl diphosphate <=> Dimethylallyl diphosphate. Reaction R01123. No gene is listed for this step.

Reaction sequence 2 (genes listed for only part of it):
(1) Dimethylallyl diphosphate + Isopentenyl diphosphate => Geranyl diphosphate. Dimethylallyl diphosphate + Isopentenyl diphosphate <=> Diphosphate + Geranyl diphosphate (R01658, EC 2.5.1.1). Catalysed by farnesyl diphosphate synthase: ispA (C4PIVTH_2971).
(2) Geranyl diphosphate + Isopentenyl diphosphate => trans,trans-Farnesyl diphosphate. Geranyl diphosphate + Isopentenyl diphosphate <=> Diphosphate + trans,trans-Farnesyl diphosphate (R02003, EC 2.5.1.10). Catalysed by farnesyl diphosphate synthase: ispA.
(3) trans,trans-Farnesyl diphosphate + Isopentenyl diphosphate => Geranylgeranyl diphosphate. Reaction R02061. No gene is listed for this step.

Further reactions:
Acetyl-CoA <=> Acetoacetyl-CoA. 2 Acetyl-CoA <=> CoA + Acetoacetyl-CoA (R00238, EC 2.3.1.16, 2.3.1.9). Catalysed by acetyl-CoA C-acetyltransferase: pcaF (C4PIVTH_0751), atoB (C4PIVTH_0889), bktB (C4PIVTH_3454), fadA (C4PIVTH_4181).
trans-Anhydromevalonate 5-phosphate => Isopentenyl phosphate. trans-Anhydromevalonate 5-phosphate <=> Isopentenyl phosphate + CO2 (R12895, EC 4.1.1.126). Catalysed by flavin prenyltransferase: ubiX (C4PIVTH_1502).
1-Hydroxy-2-methyl-2-butenyl 4-diphosphate => Dimethylallyl diphosphate. Dimethylallyl diphosphate + 2 Oxidized ferredoxin + H2O <=> 1-Hydroxy-2-methyl-2-butenyl 4-diphosphate + 2 Reduced ferredoxin + 2 H+ (R08210, EC 1.17.7.4). Catalysed by 4-hydroxy-3-methylbut-2-en-1-yl diphosphate reductase: ispH.
trans,trans-Farnesyl diphosphate => di-trans,poly-cis-Undecaprenyl diphosphate. trans,trans-Farnesyl diphosphate + 8 Isopentenyl diphosphate <=> di-trans,poly-cis-Undecaprenyl diphosphate + 8 Diphosphate (R06447, EC 2.5.1.31). Catalysed by undecaprenyl diphosphate synthase: ispU (C4PIVTH_3746).
trans,trans-Farnesyl diphosphate => all-trans-Octaprenyl diphosphate. trans,trans-Farnesyl diphosphate + 5 Isopentenyl diphosphate <=> all-trans-Octaprenyl diphosphate + 5 Diphosphate (R09248, EC 2.5.1.90). Catalysed by octaprenyl-diphosphate synthase: ispB (C4PIVTH_0365).
S-Farnesyl protein => Protein C-terminal S-farnesyl-L-cysteine. S-Farnesyl protein + H2O <=> Protein C-terminal S-farnesyl-L-cysteine + Peptide (R09845, EC 3.4.24.84). Catalysed by STE24 endopeptidase: C4PIVTH_3309.

Compounds on the reference map, across all species:
Pyruvate; Acetyl-CoA; D-Glyceraldehyde 3-phosphate; Isopentenyl diphosphate; Dimethylallyl diphosphate; Acetoacetyl-CoA; Geranyl diphosphate; Geranylgeranyl diphosphate; (S)-3-Hydroxy-3-methylglutaryl-CoA; (R)-Mevalonate; trans,trans-Farnesyl diphosphate; (R)-5-Phosphomevalonate; (2E,6E)-Farnesol; (R)-5-Diphosphomevalonate; all-trans-Hexaprenyl diphosphate; cis-1,4-Polyisoprene; 2-trans,6-trans-Farnesal; all-trans-Nonaprenyl diphosphate; all-trans-Octaprenyl diphosphate; all-trans-Heptaprenyl diphosphate; Protein C-terminal S-farnesyl-L-cysteine; di-trans,poly-cis-Undecaprenyl diphosphate; Protein C-terminal S-farnesyl-L-cysteine methyl ester; Phytyl diphosphate; ditrans,polycis-Polyprenyl diphosphate; Polyprenol; 2-C-Methyl-D-erythritol 4-phosphate; 4-(Cytidine 5'-diphospho)-2-C-methyl-D-erythritol; 2-Phospho-4-(cytidine 5'-diphospho)-2-C-methyl-D-erythritol; 1-Deoxy-D-xylulose 5-phosphate; 2-C-Methyl-D-erythritol 2,4-cyclodiphosphate; 1-Hydroxy-2-methyl-2-butenyl 4-diphosphate; Isoprene; 2-cis,6-trans-Farnesyl diphosphate; all-trans-Decaprenyl diphosphate; trans,octacis-Decaprenyl diphosphate; Farnesylcysteine; 2-cis,6-cis-Farnesyl diphosphate; tritrans,heptacis-Undecaprenyl diphosphate; trans,polycis-Polyprenyl diphosphate; S-Farnesyl protein; trans,trans-Farnesyl phosphate; Isopentenyl phosphate; (R)-Mevalonate 3-phosphate; (R)-Mevalonate 3,5-bisphosphate; trans-Anhydromevalonate 5-phosphate

Name of this pathway: Terpenoid backbone biosynthesis - Thauera humireducens Piv1
KEGG pathway thau00900
Class: Metabolism > Metabolism of terpenoids and polyketides

Terpenoids, also known as isoprenoids, are a large class of natural products consisting of isoprene (C5) units. There are two biosynthetic pathways, the mevalonate pathway and the non-mevalonate pathway or the MEP/DOXP pathway, for the terpenoid building blocks: isopentenyl diphosphate (IPP) and dimethylallyl diphosphate (DMAPP). The action of prenyltransferases then generates higher-order building blocks: geranyl diphosphate (GPP), farsenyl diphosphate (FPP), and geranylgeranyl diphosphate (GGPP), which are the precursors of monoterpenoids (C10), sesquiterpenoids (C15), and diterpenoids (C20), respectively. Condensation of these building blocks gives rise to the precursors of sterols (C30) and carotenoids (C40). The MEP/DOXP pathway is absent in higher animals and fungi, but in green plants the MEP/DOXP and mevalonate pathways co-exist in separate cellular compartments. The MEP/DOXP pathway, operating in the plastids, is responsible for the formation of essential oil monoterpenes and linalyl acetate, some sesquiterpenes, diterpenes, and carotenoids and phytol. The mevalonate pathway, operating in the cytosol, gives rise to triterpenes, sterols, and most sesquiterpenes.

Related pathways:
Glycolysis / Gluconeogenesis; Ubiquinone and other terpenoid-quinone biosynthesis; Cysteine and methionine metabolism; Carotenoid biosynthesis
